Pathway: Selenocompound metabolism - Pseudogemmobacter blasticus
KEGG pathway rbl00450
Organism: Pseudogemmobacter blasticus (Prokaryotes > Bacteria > Alphaproteobacteria > Pseudogemmobacter)
The steps and any description are KEGG's general ones. This genome's genes are matched to them by orthology.
Class: Metabolism > Metabolism of other amino acids

Reactions
- L-Selenocysteine => L-Alanine + Hydrogen selenide. L-Selenocysteine + Reduced acceptor <=> Hydrogen selenide + L-Alanine + Acceptor (R03599, EC 4.4.1.16). Catalysed by cysteine desulfurase / selenocysteine lyase: B6K69_02565, B6K69_13400.
- Hydrogen selenide => Selenophosphoric acid. ATP + Hydrogen selenide + H2O <=> AMP + Selenophosphoric acid + Orthophosphate (R03595, EC 2.7.9.3). Catalysed by selenide, water dikinase: B6K69_13175.
- Selenate => Adenylyl selenate. ATP + Selenate <=> Diphosphate + Adenylyl selenate (R04929, EC 2.7.7.4). Catalysed by sulfate adenylyltransferase: B6K69_08450.
- Se-Methyl-L-selenocysteine => Methaneselenol. Se-Methyl-L-selenocysteine + H2O <=> Pyruvate + Ammonia + Methaneselenol (R09366, EC 4.4.1.1). Catalysed by cystathionine gamma-lyase: B6K69_00160.
- L-Selenocystathionine => Selenohomocysteine. L-Selenocystathionine + H2O <=> Selenohomocysteine + Ammonia + Pyruvate (R04941, EC 4.4.1.13). Catalysed by cysteine-S-conjugate beta-lyase: B6K69_12595.
- Selenohomocysteine => L-Selenomethionine. Selenohomocysteine + 5-Methyltetrahydropteroyltri-L-glutamate <=> L-Selenomethionine + Tetrahydropteroyltri-L-glutamate (R09365, EC 2.1.1.13). Catalysed by 5-methyltetrahydrofolate--homocysteine methyltransferase: B6K69_01325, B6K69_16330.
- L-Selenomethionine => Methaneselenol. L-Selenomethionine + H2O <=> Methaneselenol + Ammonia + 2-Oxobutanoate (R04770, EC 4.4.1.1). Catalysed by cystathionine gamma-lyase: B6K69_00160.
- L-Selenomethionine => Selenomethionyl-tRNA(Met). ATP + L-Selenomethionine + tRNA(Met) <=> AMP + Diphosphate + Selenomethionyl-tRNA(Met) (R04773, EC 6.1.1.10). Catalysed by methionyl-tRNA synthetase: B6K69_15035.
- Selenite => Hydrogen selenide. Hydrogen selenide + 3 NADP+ + 3 H2O <=> Selenite + 3 NADPH + 5 H+ (R03596, EC 1.8.1.9). Catalysed by thioredoxin reductase (NADPH): B6K69_08440.
- Methylselenic acid => Methaneselenol. 2 NADPH + 2 H+ + Methylselenic acid <=> 2 NADP+ + 2 H2O + Methaneselenol (R09372, EC 1.8.1.9). Catalysed by thioredoxin reductase (NADPH): B6K69_08440.
